A KEGG organism pathway
Organism: Acidihalobacter prosperus (Prokaryotes > Bacteria > other Gammaproteobacteria > Acidihalobacter)
Derived from the reference map by orthology, which does not show that the pathway is active here.

[Reactions]
Succinate + Quinone => Fumarate + Hydroquinone. Quinone + Succinate <=> Hydroquinone + Fumarate (R02164, EC 1.3.5.1). Catalysed by succinate dehydrogenase flavoprotein subunit: BI364_09340; succinate dehydrogenase iron-sulfur subunit: BI364_09335; succinate dehydrogenase cytochrome b subunit: BI364_09350; succinate dehydrogenase membrane anchor subunit: BI364_09345; succinate dehydrogenase flavoprotein subunit: BI364_08730; succinate dehydrogenase iron-sulfur subunit: BI364_08770; succinate dehydrogenase subunit C: BI364_08765; succinate dehydrogenase subunit D: BI364_08760.
Ubiquinone + NADH + H+ => Ubiquinol + NAD+. Ubiquinone + NADH + H+ + 4 H+ <=> Ubiquinol + NAD+ + 4 H+ (R11945, EC 7.1.1.2). Catalysed by NADH-quinone oxidoreductase subunit A: BI364_05760; NADH-quinone oxidoreductase subunit B: BI364_05765; NADH-quinone oxidoreductase subunit C: BI364_05770; NADH-quinone oxidoreductase subunit D: BI364_05775; NADH-quinone oxidoreductase subunit E: BI364_05780; NADH-quinone oxidoreductase subunit F: BI364_05785; NADH-quinone oxidoreductase subunit H: BI364_05795; NADH-quinone oxidoreductase subunit I: BI364_05800; NADH-quinone oxidoreductase subunit J: BI364_05805; NADH-quinone oxidoreductase subunit K: BI364_05810; NADH-quinone oxidoreductase subunit L: BI364_05815; NADH-quinone oxidoreductase subunit M: BI364_05820.

[Other genes on the map]
BI364_02065: NADH dehydrogenase [K03885; EC 1.6.5.9]
BI364_09045: hypothetical protein [K00411; EC 7.1.1.8]
BI364_15210: ubiquinol-cytochrome c reductase iron-sulfur subunit [K00411; EC 7.1.1.8]
BI364_14640: ubiquinol-cytochrome c reductase iron-sulfur subunit [K00411; EC 7.1.1.8]
BI364_10550: ubiquinol-cytochrome c reductase iron-sulfur subunit [K00411; EC 7.1.1.8]
BI364_10560: cytochrome B [K00412]
BI364_15205: hypothetical protein [K00412]
BI364_14635: cytochrome B [K00412]
BI364_15195: hypothetical protein [K00413]
BI364_14630: cytochrome C [K00413]
BI364_10565: hypothetical protein [K00413]
BI364_08050: protoheme IX farnesyltransferase [K02257; EC 2.5.1.141]
BI364_15235: protoheme IX farnesyltransferase [K02257; EC 2.5.1.141]
BI364_08060: hypothetical protein [K02300]
BI364_07400: hypothetical protein [K02276; EC 7.1.1.9]
BI364_15250: hypothetical protein [K02276; EC 7.1.1.9]
BI364_02105: hypothetical protein [K02276; EC 7.1.1.9]
BI364_15255: cytochrome C oxidase subunit I [K02274; EC 7.1.1.9]
BI364_02100: cytochrome C oxidase subunit I [K02274; EC 7.1.1.9]
BI364_07390: hypothetical protein [K02275; EC 7.1.1.9]
BI364_15260: hypothetical protein [K02275; EC 7.1.1.9]
BI364_02095: hypothetical protein [K02275; EC 7.1.1.9]
BI364_15240: hypothetical protein [K02259; EC 1.17.99.9]
BI364_01015: cytochrome-c oxidase, cbb3-type subunit I [K00404; EC 7.1.1.9]
BI364_01020: cytochrome-c oxidase, cbb3-type subunit II [K00405]
BI364_01030: cytochrome-c oxidase, cbb3-type subunit III [K00406]
BI364_08065: cytochrome O ubiquinol oxidase [K02299]
BI364_08070: cytochrome o ubiquinol oxidase subunit I [K02298; EC 7.1.1.3]
BI364_08075: cytochrome ubiquinol oxidase subunit II [K02297; EC 7.1.1.3]
BI364_09625: cytochrome d terminal oxidase subunit 1 [K00425; EC 7.1.1.7]
BI364_08045: cytochrome D ubiquinol oxidase subunit I [K00425; EC 7.1.1.7]
BI364_09630: cytochrome d ubiquinol oxidase subunit II [K00426; EC 7.1.1.7]
BI364_08040: cytochrome D ubiquinol oxidase subunit II [K00426; EC 7.1.1.7]
BI364_14960: hypothetical protein [K08738]
BI364_17075: F0F1 ATP synthase subunit alpha [K02111; EC 7.1.2.2, 7.2.2.1]
BI364_17065: F0F1 ATP synthase subunit beta [K02112; EC 7.1.2.2, 7.2.2.1]
BI364_17070: F0F1 ATP synthase subunit gamma [K02115]
BI364_17080: ATP synthase F1 subunit delta [K02113]
BI364_17060: F0F1 ATP synthase subunit epsilon [K02114]
BI364_05875: ATP synthase F1 subunit epsilon [K02114]
BI364_17095: F0F1 ATP synthase subunit A [K02108]
BI364_17085: F0F1 ATP synthase subunit B [K02109]
BI364_17090: F0F1 ATP synthase subunit C [K02110]
BI364_13285: inorganic pyrophosphatase [K01507; EC 3.6.1.1]
BI364_03805: RNA degradosome polyphosphate kinase [K00937; EC 2.7.4.1]

The pathway described above: Oxidative phosphorylation - Acidihalobacter prosperus
KEGG pathway aprs00190
Class: Metabolism > Energy metabolism

[Modules complete in this genome]
Fumarate reductase, prokaryotes (M00150)
Succinate dehydrogenase, prokaryotes (M00149)
Cytochrome bc1 complex respiratory unit (M00151)
Cytochrome c oxidase, prokaryotes (M00155)
Cytochrome o ubiquinol oxidase (M00417)
F-type ATPase, prokaryotes and chloroplasts (M00157)
